# Basal transcription factors - Xiphophorus hellerii (green swordtail)
KEGG pathway xhe03022
Organism: Xiphophorus hellerii (green swordtail) (Eukaryotes > Animals > Fishes > other Teleostei)
Projected from a reference pathway through KEGG orthologs, so not all of it need apply to this organism.
Class: Genetic Information Processing > Transcription

[Genes]
- cdk7 (116730389): cyclin-dependent kinase 7 [K02202; EC 2.7.11.22, 2.7.11.23]
- tbpl2 (116708581): TATA box-binding protein-like protein 2 isoform X1 [K03120]
- tbp (116718744): TATA-box-binding protein [K03120]
- 116727345: TATA-box-binding protein-like [K03120]
- tbpl1 (116734338): TATA box-binding protein-like protein 1 [K03120]
- gtf2a1 (116734749): transcription initiation factor IIA subunit 1 isoform X1 [K03122]
- 116712975: transcription initiation factor IIA subunit 2 isoform X1 [K03123]
- 116719233: transcription initiation factor IIA subunit 2 isoform X1 [K03123]
- gtf2b (116721218): transcription initiation factor IIB [K03124]
- taf1 (116728142): transcription initiation factor TFIID subunit 1-like isoform X1 [K03125; EC 2.3.1.48, 2.7.11.1]
- taf12 (116716773): transcription initiation factor TFIID subunit 12 [K03126]
- taf13 (116723891): transcription initiation factor TFIID subunit 13 [K03127]
- taf2 (116717456): transcription initiation factor TFIID subunit 2 [K03128]
- 116710842: transcription initiation factor TFIID subunit 4-like isoform X1 [K03129]
- 116719194: transcription initiation factor TFIID subunit 4-like isoform X1 [K03129]
- taf4 (116722423): transcription initiation factor TFIID subunit 4 [K03129]
- 116731701: LOW QUALITY PROTEIN: transcription initiation factor TFIID subunit 4-like [K03129]
- taf5l (116720242): TAF5-like RNA polymerase II p300/CBP-associated factor-associated factor 65 kDa subunit 5L isoform X1 [K03130]
- taf5 (116720666): transcription initiation factor TFIID subunit 5 isoform X1 [K03130]
- taf6 (116728384): transcription initiation factor TFIID subunit 6 [K03131]
- taf6l (116732770): TAF6-like RNA polymerase II p300/CBP-associated factor-associated factor 65 kDa subunit 6L [K03131]
- taf7 (116714344): transcription initiation factor TFIID subunit 7-like [K03132]
- taf10 (116725336): transcription initiation factor TFIID subunit 10 isoform X1 [K03134]
- taf11 (116728720): transcription initiation factor TFIID subunit 11 [K03135]
- gtf2e1 (116723490): general transcription factor IIE subunit 1 [K03136]
- gtf2e2 (116720051): transcription initiation factor IIE subunit beta [K03137]
- gtf2f1 (116735918): general transcription factor IIF subunit 1 isoform X1 [K03138]
- gtf2f2a (116718113): general transcription factor IIF subunit 2 isoform X1 [K03139; EC 5.6.2.-]
- 116722980: general transcription factor IIF subunit 2-like [K03139; EC 5.6.2.-]
- gtf2h1 (116711618): LOW QUALITY PROTEIN: general transcription factor IIH subunit 1 [K03141]
- gtf2h2 (116729475): general transcription factor IIH subunit 2-like isoform X1 [K03142]
- gtf2h3 (116729270): general transcription factor IIH subunit 3 [K03143]
- gtf2h4 (116731873): general transcription factor IIH subunit 4 [K03144]
- ccnh (116729786): cyclin-H [K06634]
- mnat1 (116708483): LOW QUALITY PROTEIN: CDK-activating kinase assembly factor MAT1 [K10842]
- ercc3 (116718982): general transcription and DNA repair factor IIH helicase subunit XPB [K10843; EC 5.6.2.4]
- ercc2 (116737656): general transcription and DNA repair factor IIH helicase subunit XPD [K10844; EC 5.6.2.3]
- gtf2h5 (116734478): general transcription factor IIH subunit 5 [K10845]
- taf9 (116728722): transcription initiation factor TFIID subunit 9-like [K14535]
- taf8 (116717455): transcription initiation factor TFIID subunit 8 [K14649]
- taf3 (116735856): transcription initiation factor TFIID subunit 3 isoform X1 [K14650]
